Organism: Ruminococcus albus 7 DSM 20455, genome GCF_000179635.2 (Clostridia); 8 of 16 orthologous groups of one pathway present.

- GltA, Citrate synthase (COG0372; EC 2.3.3.16): RUMAL_RS02855 (WP_013497301.1, 448 aa)
- AcnA, Aconitase A (COG1048; EC 4.2.1.3): RUMAL_RS15785 (WP_013499683.1, 646 aa)
- Icd, Isocitrate dehydrogenase (COG0538; EC 1.1.1.42): RUMAL_RS15805 (WP_013499688.1, 403 aa)
- LeuB, Isocitrate dehydrogenase (COG0473; EC 1.1.1.42): RUMAL_RS05275 (WP_013497746.1, 360 aa)
- SdhA, Succinate dehydrogenase, flavoprotein subunit (COG1053; EC 1.3.5.1): RUMAL_RS11390 (WP_013498893.1, 548 aa)
- SdhB/FrdB, Succinate dehydrogenase, Fe-S protein subunit (COG0479; EC 1.3.5.1): RUMAL_RS00170 (WP_013496796.1, 1193 aa)
- TtdA, Fumarate hydratase class I, N-terminal domain (COG1951; EC 4.2.1.2): RUMAL_RS01750 (WP_013497099.1, 280 aa)
- FumA, Fumarate hydratase class I, C-terminal domain (COG1838; EC 4.2.1.2): RUMAL_RS15510 (WP_013499632.1, 186 aa)
Not found in this genome: AcnB (COG1049), IcdM (COG2838), SucA (COG0567), SucD (COG0074), SucC (COG0045), FumC (COG0114), Mdh (COG0039), AllD (COG2055)

Pathway or system: TCA cycle.
